A KEGG organism pathway
Organism: Roseicyclus elongatus (Prokaryotes > Bacteria > Alphaproteobacteria > Roseicyclus)
Genes are placed on KEGG's reference pathway by orthology. The organism may not use every step.

Reaction sequence 1:
1) Pyruvate + Thiamin diphosphate => 2-(alpha-Hydroxyethyl)thiamine diphosphate. Pyruvate + Thiamin diphosphate <=> 2-(alpha-Hydroxyethyl)thiamine diphosphate + CO2 (R00014, EC 1.2.4.1). Catalysed by pyruvate dehydrogenase E1 component subunit alpha: roselon_02474; pyruvate dehydrogenase E1 component subunit beta: roselon_02473.
2) 2-(alpha-Hydroxyethyl)thiamine diphosphate + Enzyme N6-(lipoyl)lysine <=> [Dihydrolipoyllysine-residue acetyltransferase] S-acetyldihydrolipoyllysine + Thiamin diphosphate (R03270, EC 1.2.4.1). Catalysed by pyruvate dehydrogenase E1 component subunit alpha: roselon_02474; pyruvate dehydrogenase E1 component subunit beta: roselon_02473.
3) [Dihydrolipoyllysine-residue acetyltransferase] S-acetyldihydrolipoyllysine <=> Acetyl-CoA + Enzyme N6-(dihydrolipoyl)lysine. Acetyl-CoA + Enzyme N6-(dihydrolipoyl)lysine <=> CoA + [Dihydrolipoyllysine-residue acetyltransferase] S-acetyldihydrolipoyllysine (R02569, EC 2.3.1.12). Catalysed by pyruvate dehydrogenase E2 component (dihydrolipoyllysine-residue acetyltransferase): roselon_02196.
- Alternative to steps 1-3: Pyruvate => Acetyl-CoA. Pyruvate + CoA + NAD+ <=> Acetyl-CoA + CO2 + NADH + H+ (R00209, EC 1.2.1.104). Catalysed by pyruvate dehydrogenase E1 component subunit alpha: roselon_02474; pyruvate dehydrogenase E1 component subunit beta: roselon_02473; dihydrolipoyl dehydrogenase: roselon_01740, roselon_02604; pyruvate dehydrogenase E2 component (dihydrolipoyllysine-residue acetyltransferase): roselon_02196.
4) Enzyme N6-(dihydrolipoyl)lysine <=> Enzyme N6-(lipoyl)lysine. Enzyme N6-(dihydrolipoyl)lysine + NAD+ <=> Enzyme N6-(lipoyl)lysine + NADH + H+ (R07618, EC 1.8.1.4). Catalysed by dihydrolipoyl dehydrogenase: roselon_01740, roselon_02604.

Reaction sequence 2:
1) Phosphoenolpyruvate + CO2 => Oxaloacetate. Orthophosphate + Oxaloacetate <=> H2O + Phosphoenolpyruvate + CO2 (R00345, EC 4.1.1.31). Catalysed by phosphoenolpyruvate carboxylase: roselon_03164.
2) Oxaloacetate <=> (S)-Malate. (S)-Malate + NAD+ <=> Oxaloacetate + NADH + H+ (R00342, EC 1.1.1.37). Catalysed by malate dehydrogenase: roselon_01728.

Reaction sequence 3:
1) (S)-Malate <=> Pyruvate + CO2. (S)-Malate + NADP+ <=> Pyruvate + CO2 + NADPH + H+ (R00216, EC 1.1.1.40). Catalysed by malate dehydrogenase (oxaloacetate-decarboxylating)(NADP+): roselon_01046, roselon_03641.
2) Pyruvate <=> Phosphoenolpyruvate. ATP + Pyruvate + Orthophosphate <=> AMP + Phosphoenolpyruvate + Diphosphate (R00206, EC 2.7.9.1). Catalysed by pyruvate, orthophosphate dikinase: roselon_03411.

Further reactions:
- Acetyl phosphate <=> Acetate. ATP + Acetate <=> ADP + Acetyl phosphate (R00315, EC 2.7.2.1). Catalysed by acetate kinase: roselon_03215.
- Acetyl phosphate => Acetate. Acetyl phosphate + H2O <=> Acetate + Orthophosphate (R00317, EC 3.6.1.7). Catalysed by acylphosphatase: roselon_01546.
- Acetate <=> Acetyl adenylate. ATP + Acetate <=> Diphosphate + Acetyl adenylate (R00316, EC 6.2.1.1). Catalysed by acetyl-CoA synthetase: roselon_00576, roselon_02034, roselon_02198, roselon_03380.
- Acetyl adenylate <=> Acetyl-CoA. Acetyl adenylate + CoA <=> AMP + Acetyl-CoA (R00236, EC 6.2.1.1). Catalysed by acetyl-CoA synthetase: roselon_00576, roselon_02034, roselon_02198, roselon_03380.
- Acetyl-CoA => Acetoacetyl-CoA. 2 Acetyl-CoA <=> CoA + Acetoacetyl-CoA (R00238, EC 2.3.1.9). Catalysed by acetyl-CoA C-acetyltransferase: roselon_00829, roselon_00994, roselon_01479, roselon_03624.
- Pyruvate => Oxaloacetate. ATP + Pyruvate + HCO3- <=> ADP + Orthophosphate + Oxaloacetate (R00344, EC 6.4.1.1). Catalysed by pyruvate carboxylase: roselon_03460.
- Acetyl-CoA => Malonyl-CoA. ATP + Acetyl-CoA + HCO3- <=> ADP + Orthophosphate + Malonyl-CoA (R00742, EC 6.4.1.2). Catalysed by acetyl-CoA carboxylase, biotin carboxylase subunit: roselon_03396; acetyl-CoA carboxylase carboxyl transferase subunit alpha: roselon_01455; acetyl-CoA carboxylase carboxyl transferase subunit beta: roselon_01144; acetyl-CoA carboxylase biotin carboxyl carrier protein: roselon_03395.
- Acetyl-CoA => alpha-Isopropylmalate. alpha-Isopropylmalate + CoA <=> Acetyl-CoA + 3-Methyl-2-oxobutanoic acid + H2O (R01213, EC 2.3.3.13). Catalysed by 2-isopropylmalate synthase: roselon_00515, roselon_03066.
- (R)-Lactate => Pyruvate. (R)-Lactate + 2 Ferricytochrome c <=> Pyruvate + 2 Ferrocytochrome c + 2 H+ (R00197, EC 1.1.2.4). Catalysed by D-lactate dehydrogenase (cytochrome): roselon_03091.
- Oxaloacetate <=> Phosphoenolpyruvate. ATP + Oxaloacetate <=> ADP + Phosphoenolpyruvate + CO2 (R00341, EC 4.1.1.49). Catalysed by phosphoenolpyruvate carboxykinase (ATP): roselon_01510.
- (S)-Malate <=> Fumarate. (S)-Malate <=> Fumarate + H2O (R01082, EC 4.2.1.2). Catalysed by fumarate hydratase, class II: roselon_02752.
- (S)-Lactate => Pyruvate. (S)-Lactate + 2 Ferricytochrome c <=> Pyruvate + 2 Ferrocytochrome c + 2 H+ (R00196, EC 1.1.2.3). Catalysed by L-lactate dehydrogenase (cytochrome): roselon_00451, roselon_03459.
- (S)-Lactate <=> Pyruvate. (S)-Lactate + NAD+ <=> Pyruvate + NADH + H+ (R00703, EC 1.1.1.27). Catalysed by L-lactate dehydrogenase: roselon_00215.
- Acetaldehyde <=> Acetate. Acetaldehyde + NAD+ + H2O <=> Acetate + NADH + H+ (R00710, EC 1.2.1.3). Catalysed by aldehyde dehydrogenase (NAD+): roselon_00796.
- Ethanol <=> Acetaldehyde. Ethanol + NAD+ <=> Acetaldehyde + NADH + H+ (R00754, EC 1.1.1.1). Catalysed by S-(hydroxymethyl)glutathione dehydrogenase / alcohol dehydrogenase: roselon_01125; alcohol dehydrogenase, propanol-preferring: roselon_02118.
- (R)-S-Lactoylglutathione => (R)-Lactate. (R)-S-Lactoylglutathione + H2O <=> Glutathione + (R)-Lactate (R01736, EC 3.1.2.6). Catalysed by hydroxyacylglutathione hydrolase: roselon_01946.
- (R)-Lactaldehyde <=> Methylglyoxal. (R)-Lactaldehyde + NAD+ <=> Methylglyoxal + NADH + H+ (R02527, EC 1.1.1.79). Catalysed by glyoxylate/hydroxypyruvate reductase: roselon_00522.
- (R)-S-Lactoylglutathione <=> Methylglyoxal. (R)-S-Lactoylglutathione <=> Glutathione + Methylglyoxal (R02530, EC 4.4.1.5). Catalysed by lactoylglutathione lyase: roselon_00257.

Compounds on the reference map, across all species:
Pyruvate; Acetyl-CoA; Acetate; Oxaloacetate; Succinate; Formate; Thiamin diphosphate; Phosphoenolpyruvate; Malonyl-CoA; Acetaldehyde; Fumarate; (S)-Malate; (S)-Lactate; Acetyl phosphate; (R)-Lactate; Acetoacetyl-CoA; (S)-Lactaldehyde; Ethanol; Methylglyoxal; (R)-Lactaldehyde; (R)-2-Hydroxybutane-1,2,4-tricarboxylate; (R)-2-Ethylmalate; alpha-Isopropylmalate; Acetylenedicarboxylate; (R)-S-Lactoylglutathione; 2-Hydroxyethylenedicarboxylate; 2-(alpha-Hydroxyethyl)thiamine diphosphate; Acetyl adenylate; 2-Propylmalate; Enzyme N6-(lipoyl)lysine; Enzyme N6-(dihydrolipoyl)lysine; [Dihydrolipoyllysine-residue acetyltransferase] S-acetyldihydrolipoyllysine

The pathway described above: Pyruvate metabolism - Roseicyclus elongatus
KEGG pathway red00620
Class: Metabolism > Carbohydrate metabolism

Modules complete in this genome:
- CAM (Crassulacean acid metabolism), dark (M00168)
- Pyruvate oxidation, pyruvate => acetyl-CoA (M00307)
- CAM (Crassulacean acid metabolism), light (M00169)

Related pathways:
- Glycolysis / Gluconeogenesis; Citrate cycle (TCA cycle); Fatty acid biosynthesis; Alanine, aspartate and glutamate metabolism; Glycine, serine and threonine metabolism; Valine, leucine and isoleucine biosynthesis; Lysine biosynthesis; Glyoxylate and dicarboxylate metabolism; Propanoate metabolism; Butanoate metabolism; Nicotinate and nicotinamide metabolism
